Pathway: Quorum sensing - Salinibacter ruber DSM 13855
KEGG pathway sru02024
Organism: Salinibacter ruber DSM 13855 (Prokaryotes > Bacteria > Rhodothermota > Salinibacter)
Genes are placed on KEGG's reference pathway by orthology. The organism may not use every step.
Class: Cellular Processes > Cellular community - prokaryotes

Genes
trpE (SRU_1662): anthranilate synthase component I [K01657; EC 4.1.3.27]
SRU_1665: para-aminobenzoate/anthranilate synthase glutamine amidotransferasecomponent II [K01658; EC 4.1.3.27]
SRU_2489: 3-deoxy-7-phosphoheptulonate synthase [K01626; EC 2.5.1.54]
SRU_2380: AMP-binding enzyme, putative [K01897; EC 6.2.1.3]
fadD (SRU_1209): putative acyl-CoA synthetase, long-chain-fatty acid:CoA ligase [K01897; EC 6.2.1.3]
SRU_2166: transcription regulator, Crp family, putative [K10914]
SRU_1510: riboflavin-specific deaminase/GTP cyclohydrolase II [K01497; EC 3.5.4.25]
ribD (SRU_2302): riboflavin biosynthesis protein RibD [K11752; EC 3.5.4.26, 1.1.1.193]
SRU_0476: putative outer membrane efflux protein [K18139]
lacD (SRU_2019): tagatose 1,6-diphosphate aldolase [K01635; EC 4.1.2.40]
SRU_0055: inner membrane protein oxaA [K03217]
secD (SRU_1829): protein-export membrane protein SecD [K12257]
SRU_1764: preprotein translocase, SecE subunit, putative [K03073]
SRU_2114: putative protein-export membrane protein [K03075]
SRU_1054: preprotein translocase, SecY subunit [K03076]
yajC (SRU_0011): preprotein translocase, YajC subunit [K03210]
secA (SRU_0801): preprotein translocase, SecA subunit [K03070; EC 7.4.2.8]
ftsY (SRU_2172): signal recognition particle-docking protein FtsY [K03110]
ffh (SRU_1630): signal recognition particle protein [K03106; EC 3.6.5.4]
